Organism: Alkalisalibacterium limincola. Proteins placed by automatic annotation (unreviewed entries).

Member: apolipoprotein N-acyltransferase (EC 2.3.1.269). Genes: lnt (FU658_10465, A0A5C8KJR6)
  N-terminal S-1,2-diacyl-sn-glyceryl-L-cysteinyl-[lipoprotein] + a glycerophospholipid = N-acyl-S-1,2-diacyl-sn-glyceryl-L-cysteinyl-[lipoprotein] + a 2-acyl-sn-glycero-3-phospholipid + H(+) [RHEA:48228]

Pathway: lipoprotein biosynthesis (N-acyl transfer) (protein modification) in Alkalisalibacterium limincola.
